Path2Models BMID000000140952: Folate biosynthesis
Organism: Desulfotomaculum kuznetsovii (strain DSM 6115 / VKM B-1805 / 17)
22 reactions and 20 genes.
The model assigns no subsystems; reactions are grouped by the KEGG pathway of their KEGG reaction, so a group may be only a fragment of its pathway. Arrows are two-way because the pipeline did not curate directions.

1. chorismate:L-glutamine aminotransferase (MNXR30623_i), EC 2.6.1.85
   chorismate(2-) + L-glutamine zwitterion <=> 4-amino-4-deoxychorismate(1-) + L-glutamate  (intracellular)
   Genes: Desku_2268 or MetaCyc_GHV4_11_MONOMER or MetaCyc_GHV4_547_MONOMER or MetaCyc_GHV4_2295_MONOMER

2. 4-amino-4-deoxychorismate pyruvate-lyase (MNXR467_i), EC 4.1.3.38
   H(+) + pyruvate + 4-aminobenzoate <=> 4-amino-4-deoxychorismate(1-)  (intracellular)
   Genes: MetaCyc_GHV4_2056_MONOMER or MetaCyc_GHV4_2310_MONOMER

3. Tetrahydrofolyl-[Glu](n):L-glutamate gamma-ligase (ADP-forming) (MNXR36005_i), EC 6.3.2.17
   Tetrahydrofolyl-[Glu](n) + ATP + L-glutamate <=> Tetrahydrofolyl-[Glu](n) + ADP + phosphate  (intracellular)
   Genes: Desku_0404

4. Tetrahydrofolate:L-glutamate gamma-ligase (ADP-forming) (MNXR55940_i), EC 6.3.2.17
   ATP + (6S)-5,6,7,8-tetrahydrofolate + L-glutamate <=> a tetrahydrofolate-glutamate + ADP + phosphate  (intracellular)
   Genes: Desku_0404

5. 7,8-dihydropteroate:L-glutamate ligase (ADP-forming) (MNXR32670_i), EC 6.3.2.12, 6.3.2.17
   H(+) + dihydrofolate(2-) + ADP + phosphate <=> ATP + L-glutamate + 7,8-dihydropteroate  (intracellular)
   Genes: Desku_0404 or MetaCyc_GHV4_415_MONOMER

6. 2-amino-4-hydroxy-6-hydroxymethyl-7,8-dihydropteridine-diphosphate:4-aminobenzoate 2-amino-4-hydroxydihydropteridine-6-methenyltransferase (MNXR55231_i), EC 2.5.1.15
   2-Amino-4-hydroxy-6-hydroxymethyl-7,8-dihydropteridine diphosphate + 4-aminobenzoate <=> diphosphate(3-) + 7,8-dihydropteroate  (intracellular)
   Genes: Desku_0219 or MetaCyc_GHV4_229_MONOMER

7. 2-amino-4-hydroxy-6-hydroxymethyl-7,8-dihydropteridine:4-aminobenzoate 2-amino-4-hydroxydihydropteridine-6-methenyltransferase (MNXR1587_i), EC 2.5.1.15
   H2O + 7,8-dihydropteroate <=> 4-aminobenzoate + 2-amino-6-(hydroxymethyl)-7,8-dihydropteridin-4-ol  (intracellular)
   Genes: Desku_0219

8. ATP:2-amino-4-hydroxy-6-hydroxymethyl-7,8-dihydropteridine 6'-pyrophosphotransferase (MNXR55638_i), EC 2.7.6.3
   H(+) + 2-Amino-4-hydroxy-6-hydroxymethyl-7,8-dihydropteridine diphosphate + AMP <=> ATP + 2-amino-6-(hydroxymethyl)-7,8-dihydropteridin-4-ol  (intracellular)
   Genes: Desku_0221 or MetaCyc_GHV4_231_MONOMER

9. 2-amino-4-hydroxy-6-(D-erythro-1,2,3-trihydroxypropyl)-7,8-dihydropteridine glycolaldehyde-lyase (MNXR1567_i), EC 4.1.2.25
   7,8-dihydroneopterin <=> glycolaldehyde + 2-amino-6-(hydroxymethyl)-7,8-dihydropteridin-4-ol  (intracellular)
   Genes: Desku_0220 or MetaCyc_GHV4_230_MONOMER

10. GTP 8,9-lyase (cyclic pyranopterin monophosphate-forming) (MNXR61132_i), EC 4.1.99.18
   H2O + GTP <=> diphosphate(3-) + cyclic pyranopterin monophosphate hydrate  (intracellular)
   Genes: Desku_2676 or Desku_2677

11. R09395 (MNXR61133_i)
   cyclic pyranopterin monophosphate hydrate + 2 a sulfur acceptor <=> Molybdopterin  (intracellular)
   Genes: Desku_0588

12. R04638 (MNXR1717_i), EC 3.6.1.-, 3.6.1.n4
   H2O + 7,8-dihydroneopterin 3'-triphosphate(4-) <=> H(+) + diphosphate(3-) + 7,8-dihydroneopterin 3'-phosphate(2-)  (intracellular)

13. R04621 (MNXR1716_i), EC 3.6.1.-
   phosphate + 7,8-dihydroneopterin <=> 7,8-dihydroneopterin 3'-phosphate(2-) + H2O  (intracellular)

14. GTP 8,9-hydrolase (MNXR59148_i), EC 3.5.4.16
   H(+) + H2O + GTP <=> Formamidopyrimidine nucleoside triphosphate  (intracellular)
   Genes: Desku_1419

15. formamidopyrimidine nucleoside triphosphate amidohydrolase (MNXR59764_i), EC 3.5.4.16
   H2O + Formamidopyrimidine nucleoside triphosphate <=> 2 H(+) + formate + triaminopyrimidine triphosphate  (intracellular)
   Genes: Desku_1419

16. 2,5-Diaminopyrimidine nucleoside triphosphate mutase (MNXR59765_i), EC 3.5.4.16
   H(+) + triaminopyrimidine triphosphate <=> 2,5-Diamino-6-(5'-triphosphoryl-3',4'-trihydroxy-2'-oxopentyl)- amino-4-oxopyrimidine  (intracellular)
   Genes: Desku_1419

17. 2-Amino-4-hydroxy-6-(erythro-1,2,3-trihydroxypropyl) dihydropteridine triphosphate hydrolase (MNXR59688_i), EC 3.5.4.16
   H(+) + H2O + 7,8-dihydroneopterin 3'-triphosphate(4-) <=> 2,5-Diamino-6-(5'-triphosphoryl-3',4'-trihydroxy-2'-oxopentyl)- amino-4-oxopyrimidine  (intracellular)
   Genes: Desku_1419

18. 7-carboxy-7-carbaguanine:ammonia ligase (ADP-forming) (MNXR19155_i), EC 6.3.4.20
   H(+) + H2O + 7-cyano-7-deazaguanine + ADP + phosphate <=> NH4(+) + ATP + 7-carboxy-7-deazaguanine  (intracellular)
   Genes: Desku_1422

19. 7-aminomethyl-7-carbaguanine:NADP+ oxidoreductase (MNXR8748_i), EC 1.7.1.13
   3 H(+) + 7-cyano-7-deazaguanine + 2 NADPH <=> 7-ammoniomethyl-7-deazaguanine + 2 NADP(+)  (intracellular)

20. 5,6,7,8-tetrahydrofolate:NADP+ oxidoreductase (MNXR1561_i), EC 1.5.1.3
   H(+) + dihydrofolate(2-) + NADPH <=> NADP(+) + (6S)-5,6,7,8-tetrahydrofolate  (intracellular)

21. 2-amino-4-hydroxy-6-(erythro-1,2,3-trihydroxypropyl) dihydropteridine triphosphate lyase (MNXR4511_i), EC 4.2.3.12
   H(+) + triphosphate(4-) + 6-pyruvoyl-5,6,7,8-tetrahydropterin <=> H(+) + 7,8-dihydroneopterin 3'-triphosphate(4-)  (intracellular)
   Genes: Desku_1423

22. 7,8-dihydroneopterin 3'-triphosphate acetaldehyde-lyase (6-carboxy-5,6,7,8-tetrahydropterin and triphosphate-forming) (MNXR19140_i), EC 4.1.2.50
   H(+) + H2O + 7,8-dihydroneopterin 3'-triphosphate(4-) <=> 2 H(+) + 6-carboxy-5,6,7,8-tetrahydropterin + triphosphate(4-) + acetaldehyde  (intracellular)
   Genes: Desku_1423

Genes: Desku_2268, MetaCyc_GHV4_11_MONOMER, MetaCyc_GHV4_547_MONOMER, MetaCyc_GHV4_2295_MONOMER, Desku_0404, MetaCyc_GHV4_415_MONOMER, Desku_0219, MetaCyc_GHV4_229_MONOMER, Desku_0221, MetaCyc_GHV4_231_MONOMER, Desku_0220, MetaCyc_GHV4_230_MONOMER, Desku_1419, Desku_1423, Desku_2676, Desku_2677, Desku_0588, Desku_1422, MetaCyc_GHV4_2056_MONOMER, MetaCyc_GHV4_2310_MONOMER